Pathway: PD-L1 expression and PD-1 checkpoint pathway in cancer - Ictidomys tridecemlineatus (thirteen-lined ground squirrel)
KEGG pathway iti05235
Organism: Ictidomys tridecemlineatus (thirteen-lined ground squirrel) (Eukaryotes > Animals > Mammals > Rodents)
Projected from a reference pathway through KEGG orthologs, so not all of it need apply to this organism.
Class: Human Diseases > Cancer: overview

Interactions and regulation (reference wiring, genes placed by orthology)
Key: -> activation, -| inhibition, => induced expression, =| repressed expression, --- binding, -+- dissociation, ..> indirect effect, -/- lost interaction, ... state change.
Hif1a => Cd274
Egf -> Egfr
Egfr -> Hras/Kras/Nras; Pik3cb group (Pik3cb, Pik3ca, Pik3cd, Pik3r1, Pik3r2, Pik3r3, 101962660 [PIK3CA_B_D], 101965906 [PIK3CA_B_D], 101968896 [PIK3CA_B_D])
Pik3cb group -> Phosphatidylinositol-3,4,5-trisphosphate
Phosphatidylinositol-3,4,5-trisphosphate -> Akt2/Akt1/Akt3
Akt2/Akt1/Akt3 -> Chuk/Ikbkb/Ikbkg (phosphorylation)
Akt2/Akt1/Akt3 -> Mtor (indirect effect)
Mtor -> Rps6kb1/Rps6kb2 (phosphorylation)
Chuk/Ikbkb/Ikbkg phosphorylates Nfkbib/Nfkbia/Nfkbie
Nfkbib/Nfkbia/Nfkbie -+- Nfkb1/Rela
Nfkb1/Rela => Cd274
Hras/Kras/Nras -> Raf1
Raf1 -> Map2k1/Map2k2 (phosphorylation)
Map2k1/Map2k2 -> Mapk3/Mapk1 (phosphorylation)
Mapk3/Mapk1 -> Fos/Jun
Fos/Jun => Cd274
Eml4/Alk -> Hras/Kras/Nras; Pik3cb group
Pten -/- Phosphatidylinositol-3,4,5-trisphosphate
Ifng -> Ifngr1/Ifngr2
Ifngr1/Ifngr2 -> Hras/Kras/Nras; Pik3cb group; Jak1/Jak2
Jak1/Jak2 -> Stat1/Stat3 (phosphorylation)
Stat1/Stat3 => Cd274
Tlr2/Tlr4/Twf2 -> the complex of Myd88 + Tirap; the complex of Ticam1 + Ticam2
the complex of Myd88 + Tirap -> Traf6 (indirect effect)
Traf6 -> Map2k1/Map2k2 (indirect effect)
Mapk3/Mapk1 -> Nfatc1/Nfatc2/Nfatc3
Nfatc1/Nfatc2/Nfatc3 => Cd274
the complex of Ticam1 + Ticam2 -> Chuk/Ikbkb/Ikbkg (indirect effect)
Nfkb1/Rela -+- Nfkbib/Nfkbia/Nfkbie
Cd274 -> Pdcd1
Pdcd1 --- Ptpn6/Ptpn11
Ptpn6/Ptpn11 => Batf2/Batf/Batf3 (indirect effect)
Ptpn6/Ptpn11 -| Csnk2a2/Csnk2a1/Csnk2b (indirect effect)
Ptpn6/Ptpn11 -| Prkcq
Ptpn6/Ptpn11 -| Pik3cb group; Zap70; Mapk3/Mapk1 (dephosphorylation)
Csnk2a2/Csnk2a1/Csnk2b -| Pten
Pten -| Phosphatidylinositol-3,4,5-trisphosphate (dephosphorylation)
Zap70 -> Lat (phosphorylation)
Lat --- Plcg1
Plcg1 -> D-myo-Inositol 1,4,5-trisphosphate; Diacylglycerol
Diacylglycerol -> Rasgrp1
Rasgrp1 -> Hras/Kras/Nras
Mapk3/Mapk1 -> Fos/Jun (phosphorylation)
Akt2/Akt1/Akt3 -> Jun
Jun -> Fos/Jun
Prkcq -> Nfkb1/Rela
Cd4 --- Lck
Lck -> Zap70 (phosphorylation)
the complex of 110598275 [TRBV]/120891809 [TRBV] + Cd247 -> Pik3cb group (indirect effect)
the complex of 110598275 [TRBV]/120891809 [TRBV] + Cd247 -> Map3k3
Map3k3 -> Map2k3 (phosphorylation)
Map2k3 -> Mapk11 group (Mapk11, Mapk12, Mapk13, Mapk14) (phosphorylation)
Calcium cation -> Ppp3cb group (Ppp3cb, Ppp3ca, Ppp3cc, Ppp3r1, Ppp3r2); Rasgrp1
Ppp3cb group -> Nfatc2/Nfatc1/Nfatc3 (dephosphorylation)
Cd28 -> Pik3cb group; Prkcq

Genes
101962660: phosphatidylinositol-4,5-bisphosphate 3-kinase catalytic subunit alpha/beta/delta [K00922; EC 2.7.1.153]
101965906: phosphatidylinositol-4,5-bisphosphate 3-kinase catalytic subunit alpha/beta/delta [K00922; EC 2.7.1.153]
101968896: phosphatidylinositol-4,5-bisphosphate 3-kinase catalytic subunit alpha/beta/delta [K00922; EC 2.7.1.153]
Pik3cb (101970750): phosphatidylinositol 4,5-bisphosphate 3-kinase catalytic subunit beta isoform [K00922; EC 2.7.1.153]
Pik3ca (101976353): phosphatidylinositol 4,5-bisphosphate 3-kinase catalytic subunit alpha isoform [K00922; EC 2.7.1.153]
Pik3cd (101978230): phosphatidylinositol 4,5-bisphosphate 3-kinase catalytic subunit delta isoform isoform X1 [K00922; EC 2.7.1.153]
Pten (101957392): phosphatidylinositol 3,4,5-trisphosphate 3-phosphatase and dual-specificity protein phosphatase PTEN isoform X2 [K01110; EC 3.1.3.16, 3.1.3.48, 3.1.3.67]
Plcg1 (101955103): 1-phosphatidylinositol 4,5-bisphosphate phosphodiesterase gamma-1 [K01116; EC 3.1.4.11]
Nfkb1 (101972573): nuclear factor NF-kappa-B p105 subunit isoform X2 [K02580]
Nfkbib (101978426): NF-kappa-B inhibitor beta [K02581]
Pik3r1 (101962360): phosphatidylinositol 3-kinase regulatory subunit alpha isoform X1 [K02649]
Pik3r2 (101964684): phosphatidylinositol 3-kinase regulatory subunit beta [K02649]
Pik3r3 (101972903): phosphatidylinositol 3-kinase regulatory subunit gamma [K02649]
Hras (101959985): GTPase HRas isoform X2 [K02833]
Csnk2a2 (101961305): casein kinase II subunit alpha' [K03097; EC 2.7.11.1]
Csnk2a1 (101976971): casein kinase II subunit alpha isoform X1 [K03097; EC 2.7.11.1]
Csnk2b (101961391): casein kinase II subunit beta isoform X2 [K03115]
Traf6 (101956666): TNF receptor-associated factor 6 [K03175; EC 2.3.2.27]
Ppp3cb (101970348): serine/threonine-protein phosphatase 2B catalytic subunit beta isoform isoform X8 [K04348; EC 3.1.3.16]
Ppp3ca (101973345): serine/threonine-protein phosphatase 2B catalytic subunit alpha isoform isoform X1 [K04348; EC 3.1.3.16]
Ppp3cc (101975512): serine/threonine-protein phosphatase 2B catalytic subunit gamma isoform isoform X1 [K04348; EC 3.1.3.16]
Rasgrp1 (101954284): RAS guanyl-releasing protein 1 isoform X2 [K04350]
Egf (101973163): pro-epidermal growth factor [K04357]
Egfr (101961479): epidermal growth factor receptor isoform X1 [K04361; EC 2.7.10.1]
Raf1 (101976082): RAF proto-oncogene serine/threonine-protein kinase isoform X1 [K04366; EC 2.7.11.1]
Map2k1 (101971364): dual specificity mitogen-activated protein kinase kinase 1 isoform X1 [K04368; EC 2.7.12.2]
Map2k2 (101974776): dual specificity mitogen-activated protein kinase kinase 2 [K04369; EC 2.7.12.2]
Mapk3 (101957333): mitogen-activated protein kinase 3 [K04371; EC 2.7.11.24]
Mapk1 (101970679): mitogen-activated protein kinase 1 [K04371; EC 2.7.11.24]
Fos (101959407): proto-oncogene c-Fos [K04379]
Map3k3 (101970931): mitogen-activated protein kinase kinase kinase 3 isoform X1 [K04421; EC 2.7.11.25]
Map2k3 (101960440): dual specificity mitogen-activated protein kinase kinase 3 isoform X1 [K04432; EC 2.7.12.2]
Mapk11 (101963453): mitogen-activated protein kinase 11 [K04441; EC 2.7.11.24]
Mapk12 (101963744): mitogen-activated protein kinase 12 isoform X1 [K04441; EC 2.7.11.24]
Mapk13 (101965101): mitogen-activated protein kinase 13 isoform X2 [K04441; EC 2.7.11.24]
Mapk14 (101965394): mitogen-activated protein kinase 14 isoform X1 [K04441; EC 2.7.11.24]
Nfatc1 (101956975): nuclear factor of activated T-cells, cytoplasmic 1 isoform X1 [K04446]
Jak2 (101977091): tyrosine-protein kinase JAK2 [K04447; EC 2.7.10.2]
Jun (101954731): transcription factor AP-1 [K04448]
Akt2 (101955522): RAC-beta serine/threonine-protein kinase [K04456; EC 2.7.11.1]
Akt1 (101969987): RAC-alpha serine/threonine-protein kinase isoform X1 [K04456; EC 2.7.11.1]
Akt3 (101972098): RAC-gamma serine/threonine-protein kinase isoform X1 [K04456; EC 2.7.11.1]
Chuk (101955124): inhibitor of nuclear factor kappa-B kinase subunit alpha [K04467; EC 2.7.11.10]
Ifng (101969024): interferon gamma [K04687]
Rps6kb1 (101957220): ribosomal protein S6 kinase beta-1 isoform X1 [K04688; EC 2.7.11.1]
Rps6kb2 (101970848): ribosomal protein S6 kinase beta-2 isoform X2 [K04688; EC 2.7.11.1]
Stat3 (101966508): signal transducer and activator of transcription 3 [K04692]
Myd88 (101973295): myeloid differentiation primary response protein MyD88 [K04729]
Nfkbia (101966799): NF-kappa-B inhibitor alpha [K04734]
Rela (101955316): transcription factor p65 [K04735]
Alk (101959416): ALK tyrosine kinase receptor isoform X1 [K05119; EC 2.7.10.1]
Ifngr1 (101969122): interferon gamma receptor 1 [K05132]
Ifngr2 (101959330): interferon gamma receptor 2 [K05133]
Tirap (101967682): toll-interleukin 1 receptor (TIR) domain-containing adaptor protein [K05403]
Ticam2 (106144615): TIR domain-containing adapter molecule 2 [K05409]
Ptpn6 (101977333): tyrosine-protein phosphatase non-receptor type 6 isoform X1 [K05697; EC 3.1.3.48]
Ticam1 (101976650): TIR domain-containing adapter molecule 1 [K05842]
Lck (101959284): tyrosine-protein kinase Lck [K05856; EC 2.7.10.2]
Nfkbie (101973690): NF-kappa-B inhibitor epsilon [K05872]
Ppp3r1 (101960354): calcineurin subunit B type 1 isoform X2 [K06268]
Ppp3r2 (101977831): calcineurin subunit B type 2 [K06268]
Cd3d (101958960): T-cell surface glycoprotein CD3 delta chain [K06450]
Cd3e (101958680): T-cell surface glycoprotein CD3 epsilon chain [K06451]
Cd3g (101959248): T-cell surface glycoprotein CD3 gamma chain [K06452]
Cd247 (101954308): T-cell surface glycoprotein CD3 zeta chain isoform X2 [K06453]
Cd4 (101971957): T-cell surface glycoprotein CD4 isoform X1 [K06454]
Cd28 (101966932): T-cell-specific surface glycoprotein CD28 [K06470]
Pdcd1 (101973115): programmed cell death protein 1 isoform X2 [K06744]
Cd274 (101977748): programmed cell death 1 ligand 1 [K06745]
Mtor (101978245): serine/threonine-protein kinase mTOR [K07203; EC 2.7.11.1]
Ikbkb (101957398): inhibitor of nuclear factor kappa-B kinase subunit beta isoform X1 [K07209; EC 2.7.11.10]
Ikbkg (101955264): NF-kappa-B essential modulator isoform X5 [K07210]
Ptpn11 (101966065): tyrosine-protein phosphatase non-receptor type 11 [K07293; EC 3.1.3.48]
Zap70 (101971458): tyrosine-protein kinase ZAP-70 [K07360; EC 2.7.10.2]
Lat (101961338): linker for activation of T-cells family member 1 [K07362]
Kras (101964114): GTPase KRas isoform X1 [K07827]
Nras (101975906): GTPase NRas [K07828]
Hif1a (101971304): hypoxia-inducible factor 1 alpha [K08268]
Batf2 (101957368): ATF-like basic leucine zipper transcriptional factor [K09034]
Batf (101960164): ATF-like basic leucine zipper transcriptional factor [K09034]
Batf3 (101962304): ATF-like basic leucine zipper transcriptional factor [K09034]
Tlr2 (101969128): toll-like receptor 2 [K10159]
Tlr4 (101955169): toll-like receptor 4 isoform X1 [K10160]
Twf2 (101961439): toll-like receptor 9 [K10161]
110598275: T-cell receptor beta chain V region [K10785]
120891809: T-cell receptor beta chain V region [K10785]
Jak1 (101967614): tyrosine-protein kinase JAK1 isoform X1 [K11217; EC 2.7.10.2]
Stat1 (101977737): signal transducer and activator of transcription 1-alpha/beta [K11220]
Eml4 (101958573): echinoderm microtubule-associated protein-like 4 isoform X4 [K15420]
Nfatc2 (101976824): nuclear factor of activated T-cells, cytoplasmic 2 [K17332]
Nfatc3 (101965203): nuclear factor of activated T-cells, cytoplasmic 3 isoform X1 [K17333]
Prkcq (101972917): protein kinase C theta type isoform X1 [K18052; EC 2.7.11.13]
